# Ccar1
Organism: Mus musculus (translated from human by orthology)
Evidence: text mining, prediction, high-throughput screens or automatic expansion of pathway diagrams; not curated as such by hand
Identifier: Q8CH18
Protein name: Cell division cycle and apoptosis regulator protein 1

Text-mined or predicted regulation:
- Ar (Androgen receptor) induces transcription of Ccar1 [ExTRI; PMID 23887938]
- Transcription factors without a cited paper, each regulates transcription of Ccar1: Cebpa, E2f4, Ets1, Fos, Gata2, Hnf4a, Tal1 [PAZAR, DoRothEA confidence D]; Glyr1, Kmt2b [ReMap, DoRothEA confidence D]; Mitf [HOCOMOCO, JASPAR, PAZAR, DoRothEA confidence C]
- Phosphorylation at Tyr189 by Ccar1 [REACH; PMID 26485930]